Selenocompound metabolism - Francisella frigiditurris
KEGG pathway frc00450
Organism: Francisella frigiditurris (Prokaryotes > Bacteria > other Gammaproteobacteria > Francisella)
Genes are placed on KEGG's reference pathway by orthology. The organism may not use every step.
Class: Metabolism > Metabolism of other amino acids

[Reactions]
  L-Selenocysteine => L-Alanine + Hydrogen selenide. L-Selenocysteine + Reduced acceptor <=> Hydrogen selenide + L-Alanine + Acceptor (R03599, EC 4.4.1.16). Catalysed by cysteine desulfurase / selenocysteine lyase: sufS (KX01_1800).
  Selenate => Adenylyl selenate. ATP + Selenate <=> Diphosphate + Adenylyl selenate (R04929, EC 2.7.7.4). Catalysed by sulfate adenylyltransferase subunit 1: cysN (KX01_492); sulfate adenylyltransferase subunit 2: cysD (KX01_493).
  Se-Methyl-L-selenocysteine => Methaneselenol. Se-Methyl-L-selenocysteine + H2O <=> Pyruvate + Ammonia + Methaneselenol (R09366, EC 4.4.1.1). Catalysed by cystathionine gamma-lyase: metC (KX01_525).
  L-Selenomethionine => Methaneselenol. L-Selenomethionine + H2O <=> Methaneselenol + Ammonia + 2-Oxobutanoate (R04770, EC 4.4.1.1). Catalysed by cystathionine gamma-lyase: metC.
  L-Selenomethionine => Selenomethionyl-tRNA(Met). ATP + L-Selenomethionine + tRNA(Met) <=> AMP + Diphosphate + Selenomethionyl-tRNA(Met) (R04773, EC 6.1.1.10). Catalysed by methionyl-tRNA synthetase: metG (KX01_1861).
  Selenite => Hydrogen selenide. Hydrogen selenide + 3 NADP+ + 3 H2O <=> Selenite + 3 NADPH + 5 H+ (R03596, EC 1.8.1.9). Catalysed by thioredoxin reductase (NADPH): trxB (KX01_1722).
  Methylselenic acid => Methaneselenol. 2 NADPH + 2 H+ + Methylselenic acid <=> 2 NADP+ + 2 H2O + Methaneselenol (R09372, EC 1.8.1.9). Catalysed by thioredoxin reductase (NADPH): trxB.
